One subsystem of EMBL GEMs Massilimaliae massiliensis Marseille P2963, a genome-scale metabolic model of Massilimaliae massiliensis Marseille P2963: 8 reactions and 7 genes.
The model file names no subsystems; reactions are grouped by the subsystem or pathway that their identifiers have in BiGG, VMH, KEGG or MetaCyc, so a group may be only a fragment of its pathway.

1. Fumarase, EC 4.2.1.2
   Fumarate + H2O <-> L-Malate  (cytosol)
   Genes: WP_077534390.1 and WP_077534712.1

2. Malate dehydrogenase, EC 1.1.1.37
   L-Malate + NAD+ <-> H+ + NADH + Oxaloacetate  (cytosol)
   Genes: WP_077532210.1

3. Citrate synthase, EC 2.3.3.3
   Acetyl-CoA + H2O + Oxaloacetate -> Citrate + CoA + H+  (cytosol)
   Genes: WP_077532840.1 or WP_077534782.1

4. Aconitase, EC 4.2.1.3
   Citrate <-> Isocitrate  (cytosol)
   Genes: WP_077533560.1

5. Aconitase (half-reaction B, Isocitrate hydro-lyase), EC 4.2.1.3
   Cis-Aconitate + H2O <-> Isocitrate  (cytosol)
   Genes: WP_077533560.1

6. Isocitrate dehydrogenase (NADP), EC 1.1.1.42
   Isocitrate + NADP+ <-> 2-Oxoglutarate + CO2 + NADPH  (cytosol)
   Genes: WP_077533559.1

7. Ferredoxin oxidoreductase
   2-Oxoglutarate + CoA + Ferredoxin (oxidized form 4:2) -> CO2 + H+ + Succinyl-CoA + Ferredoxin (reduced form 4:2)  (cytosol)

8. Aconitase (half-reaction A, Citrate hydro-lyase), EC 4.2.1.3
   Citrate <-> Cis-Aconitate + H2O  (cytosol)
   Genes: WP_077533560.1

Subsystem: Citric Acid Cycle